# Protein modification > cysteine disulfide formation > chloroplast > protein disulfide isomerase (SCO2/CYO1)

Organism: Musa acuminata
Source: MapMan bin assignment (PLAZA 5.0)

Genes assigned to this bin (2):
- Ma03_g06840
- Ma08_g23990

Identifier: 18.12.2.3
Parent bin: Protein modification > cysteine disulfide formation > chloroplast
